Glycerophospholipid metabolism in Marininema halotolerans DSM 45789
Subsystem of EMBL GEMs Marininema halotolerans DSM 45789, a genome-scale metabolic model of Marininema halotolerans DSM 45789. It holds 106 reactions and 17 genes.
The model file names no subsystems; reactions are grouped by the subsystem or pathway that their identifiers have in BiGG, VMH, KEGG or MetaCyc, so a group may be only a fragment of its pathway.

- 2-Acyl-sn-glycero-3-phosphoethanolamine (n-C14:0) + ATP + Tetradecanoate (n-C14:0) -> AMP + Phosphatidylethanolamine (ditetradecanoyl, n-C14:0) + Diphosphate in the cytosol. 2-acyl-glycerophospho-ethanolamine acyltransferase (n-C14:0), encoded by WP_091835159.1.
- Dodecanoyl-ACP (n-C12:0ACP) + H+ + Phosphate -> Acyl carrier protein + Dodecanoly-phosphate (n-C12:0) in the cytosol. Acyl-(acyl carrier protein):phosphate acyltransferase (C12:0), encoded by WP_091834845.1.
- Dodecanoly-phosphate (n-C12:0) + Glycerol 3-phosphate -> 1-dodecanoyl-sn-glycerol 3-phosphate + H+ + Phosphate in the cytosol. Acyl-phosphate:glycerol-3-phosphate acyltransferase (C12:0), encoded by WP_091838557.1.
- 1-dodecanoyl-sn-glycerol 3-phosphate + Dodecanoyl-ACP (n-C12:0ACP) -> Acyl carrier protein + 1,2-didodecanoyl-sn-glycerol 3-phosphate in the cytosol. 1-tetradecanoyl-sn-glycerol 3-phosphate O-acyltransferase (n-C12:0) (EC 2.3.1.51), no gene assigned.
- CTP + H+ + 1,2-didodecanoyl-sn-glycerol 3-phosphate -> CDP-1,2-didodecanoylglycerol + Diphosphate in the cytosol. CDP-diacylglycerol synthetase (n-C12:0) (EC 2.7.7.41), encoded by WP_091835741.1.
- CDP-1,2-didodecanoylglycerol + L-Serine -> CMP + H+ + Phosphatidylserine (didodecanoyl, n-C12:0) in the cytosol. Phosphatidylserine syntase (n-C12:0) (EC 2.7.8.8), encoded by WP_091837856.1.
- H+ + Phosphatidylserine (didodecanoyl, n-C12:0) -> CO2 + Phosphatidylethanolamine (didodecanoyl, n-C12:0) in the cytosol. Phosphatidylserine decarboxylase (n-C12:0) (EC 4.1.1.65), encoded by WP_091836663.1.
- H+ + Myristoyl-ACP (n-C14:0ACP) + Phosphate -> Acyl carrier protein + Tetradecanoyl-phosphate (n-C14:0) in the cytosol. Acyl-(acyl carrier protein):phosphate acyltransferase (C14:0), encoded by WP_091834845.1.
- Glycerol 3-phosphate + Tetradecanoyl-phosphate (n-C14:0) -> 1-tetradecanoyl-sn-glycerol 3-phosphate + H+ + Phosphate in the cytosol. Acyl-phosphate:glycerol-3-phosphate acyltransferase (C14:0), encoded by WP_091838557.1.
- 1-tetradecanoyl-sn-glycerol 3-phosphate + Myristoyl-ACP (n-C14:0ACP) -> Acyl carrier protein + 1,2-ditetradecanoyl-sn-glycerol 3-phosphate in the cytosol. 1-tetradecanoyl-sn-glycerol 3-phosphate O-acyltransferase (n-C14:0) (EC 2.3.1.51), no gene assigned.
- CTP + H+ + 1,2-ditetradecanoyl-sn-glycerol 3-phosphate -> CDP-1,2-ditetradecanoylglycerol + Diphosphate in the cytosol. CDP-diacylglycerol synthetase (n-C14:0) (EC 2.7.7.41), encoded by WP_091835741.1.
- CDP-1,2-ditetradecanoylglycerol + L-Serine -> CMP + H+ + Phosphatidylserine (ditetradecanoyl, n-C14:0) in the cytosol. Phosphatidylserine syntase (n-C14:0), encoded by WP_091837856.1.
- H+ + Phosphatidylserine (ditetradecanoyl, n-C14:0) -> CO2 + Phosphatidylethanolamine (ditetradecanoyl, n-C14:0) in the cytosol. Phosphatidylserine decarboxylase (n-C14:0), encoded by WP_091836663.1.
- H+ + Phosphate + Cis-tetradec-7-enoyl-[acyl-carrier protein] (n-C14:1) -> Acyl carrier protein + Tetradecanoyl-phosphate (n-C14:1) in the cytosol. Acyl-(acyl carrier protein):phosphate acyltransferase (C14:1), encoded by WP_091834845.1.
- H2O + Tetradecanoyl-phosphate (n-C14:1) -> 2 H+ + Phosphate + Tetradecenoate (n-C14:1) in the cytosol. Acylphosphatase (C14:1), no gene assigned.
- 2-Acyl-sn-glycero-3-phosphoethanolamine (n-C14:1) + ATP + Tetradecenoate (n-C14:1) -> AMP + Phosphatidylethanolamine (ditetradec-7-enoyl, n-C14:1) + Diphosphate in the cytosol. 2-acyl-glycerophospho-ethanolamine acyltransferase (n-C14:1), encoded by WP_091835159.1.
- 2-Acyl-sn-glycero-3-phosphoglycerol (n-C14:1) + ATP + Tetradecenoate (n-C14:1) -> AMP + Phosphatidylglycerol (ditetradec-7-enoyl, n-C14:1) + Diphosphate in the cytosol. 2-acyl-glycerophospho-glycerol acyltransferase (n-C14:1), encoded by WP_091835159.1.
- H+ + Palmitoyl-ACP (n-C16:0ACP) + Phosphate -> Acyl carrier protein + Hexadecanoyl-phosphate (n-C16:0) in the cytosol. Acyl-(acyl carrier protein):phosphate acyltransferase (C16:0), encoded by WP_091834845.1.
- Glycerol 3-phosphate + Hexadecanoyl-phosphate (n-C16:0) -> 1-hexadecanoyl-sn-glycerol 3-phosphate + H+ + Phosphate in the cytosol. Acyl-phosphate:glycerol-3-phosphate acyltransferase (C16:0), encoded by WP_091838557.1.
- 1-hexadecanoyl-sn-glycerol 3-phosphate + Palmitoyl-ACP (n-C16:0ACP) -> Acyl carrier protein + 1,2-dihexadecanoyl-sn-glycerol 3-phosphate in the cytosol. 1-hexadecanoyl-sn-glycerol 3-phosphate O-acyltransferase (n-C16:0) (EC 2.3.1.51), encoded by WP_091838540.1.
- CTP + H+ + 1,2-dihexadecanoyl-sn-glycerol 3-phosphate -> CDP-1,2-dihexadecanoylglycerol + Diphosphate in the cytosol. CDP-diacylglycerol synthetase (n-C16:0) (EC 2.7.7.41), encoded by WP_091835741.1.
- CDP-1,2-dihexadecanoylglycerol + Glycerol 3-phosphate -> CMP + H+ + Phosphatidylglycerophosphate (dihexadecanoyl, n-C16:0) in the cytosol. Phosphatidylglycerol synthase (n-C16:0) (EC 2.7.8.5), encoded by WP_091832751.1.
- CDP-1,2-dihexadecanoylglycerol + L-Serine -> CMP + H+ + Phosphatidylserine (dihexadecanoyl, n-C16:0) in the cytosol. Phosphatidylserine syntase (n-C16:0) (EC 2.7.8.8), encoded by WP_091837856.1.
- H+ + Phosphatidylserine (dihexadecanoyl, n-C16:0) -> CO2 + Phosphatidylethanolamine (dihexadecanoyl, n-C16:0) in the cytosol. Phosphatidylserine decarboxylase (n-C16:0) (EC 4.1.1.65), encoded by WP_091836663.1.
- H+ + Cis-hexadec-9-enoyl-[acyl-carrier protein] (n-C16:1) + Phosphate -> Acyl carrier protein + Hexadecanoyl-phosphate (n-C16:1) in the cytosol. Acyl-(acyl carrier protein):phosphate acyltransferase (C16:1), encoded by WP_091834845.1.
- Glycerol 3-phosphate + Hexadecanoyl-phosphate (n-C16:1) -> 1-hexadec-9-enoyl-sn-glycerol 3-phosphate + H+ + Phosphate in the cytosol. Acyl-phosphate:glycerol-3-phosphate acyltransferase (C16:1), encoded by WP_091838557.1.
- 1-hexadec-9-enoyl-sn-glycerol 3-phosphate + Cis-hexadec-9-enoyl-[acyl-carrier protein] (n-C16:1) -> Acyl carrier protein + 1,2-dihexadec-9-enoyl-sn-glycerol 3-phosphate in the cytosol. 1-hexadec-7-enoyl-sn-glycerol 3-phosphate O-acyltransferase (n-C16:1) (EC 2.3.1.51), encoded by WP_091838540.1.
- CTP + H+ + 1,2-dihexadec-9-enoyl-sn-glycerol 3-phosphate -> CDP-1,2-dihexadec-9-enoylglycerol + Diphosphate in the cytosol. CDP-diacylglycerol synthetase (n-C16:1) (EC 2.7.7.41), encoded by WP_091835741.1.
- CDP-1,2-dihexadec-9-enoylglycerol + Glycerol 3-phosphate -> CMP + H+ + Phosphatidylglycerophosphate (dihexadec-9-enoyl, n-C16:1) in the cytosol. Phosphatidylglycerol synthase (n-C16:1) (EC 2.7.8.5), encoded by WP_091832751.1.
- CDP-1,2-dihexadec-9-enoylglycerol + L-Serine -> CMP + H+ + Phosphatidylserine (dihexadec-9-enoyl, n-C16:1) in the cytosol. Phosphatidylserine syntase (n-C16:1) (EC 2.7.8.8), encoded by WP_091837856.1.
- H+ + Phosphatidylserine (dihexadec-9-enoyl, n-C16:1) -> CO2 + Phosphatidylethanolamine (dihexadec-9enoyl, n-C16:1) in the cytosol. Phosphatidylserine decarboxylase (n-C16:1) (EC 4.1.1.65), encoded by WP_091836663.1.
- H+ + Octadecanoyl-ACP (n-C18:0ACP) + Phosphate -> Acyl carrier protein + Octadecanoyl-phosphate (n-C18:0) in the cytosol. Acyl-(acyl carrier protein):phosphate acyltransferase (C18:0), encoded by WP_091834845.1.
- Glycerol 3-phosphate + Octadecanoyl-phosphate (n-C18:0) -> 1-octadecanoyl-sn-glycerol 3-phosphate + H+ + Phosphate in the cytosol. Acyl-phosphate:glycerol-3-phosphate acyltransferase (C18:0), encoded by WP_091838557.1.
- 1-octadecanoyl-sn-glycerol 3-phosphate + Octadecanoyl-ACP (n-C18:0ACP) -> Acyl carrier protein + 1,2-dioctadecanoyl-sn-glycerol 3-phosphate in the cytosol. 1-octadecanoyl-sn-glycerol 3-phosphate O-acyltransferase (n-C18:0) (EC 2.3.1.51), encoded by WP_091838540.1.
- CTP + H+ + 1,2-dioctadecanoyl-sn-glycerol 3-phosphate -> CDP-1,2-dioctadecanoylglycerol + Diphosphate in the cytosol. CDP-diacylglycerol synthetase (n-C18:0) (EC 2.7.7.41), encoded by WP_091835741.1.
- CDP-1,2-dioctadecanoylglycerol + Glycerol 3-phosphate -> CMP + H+ + Phosphatidylglycerophosphate (dioctadecanoyl, n-C18:0) in the cytosol. Phosphatidylglycerol synthase (n-C18:0) (EC 2.7.8.5), encoded by WP_091832751.1.
- CDP-1,2-dioctadecanoylglycerol + L-Serine -> CMP + H+ + Phosphatidylserine (dioctadecanoyl, n-C18:0) in the cytosol. Phosphatidylserine syntase (n-C18:0) (EC 2.7.8.8), encoded by WP_091837856.1.
- H+ + Phosphatidylserine (dioctadecanoyl, n-C18:0) -> CO2 + Phosphatidylethanolamine (dioctadecanoyl, n-C18:0) in the cytosol. Phosphatidylserine decarboxylase (n-C18:0) (EC 4.1.1.65), encoded by WP_091836663.1.
- H+ + Cis-octadec-11-enoyl-[acyl-carrier protein] (n-C18:1) + Phosphate -> Acyl carrier protein + Octadecanoyl-phosphate (n-C18:1) in the cytosol. Acyl-(acyl carrier protein):phosphate acyltransferase (C18:1), encoded by WP_091834845.1.
- Glycerol 3-phosphate + Octadecanoyl-phosphate (n-C18:1) -> 1-octadec-11-enoyl-sn-glycerol 3-phosphate + H+ + Phosphate in the cytosol. Acyl-phosphate:glycerol-3-phosphate acyltransferase (C18:1), encoded by WP_091838557.1.
- 1-octadec-11-enoyl-sn-glycerol 3-phosphate + Cis-octadec-11-enoyl-[acyl-carrier protein] (n-C18:1) -> Acyl carrier protein + 1,2-dioctadec-11-enoyl-sn-glycerol 3-phosphate in the cytosol. 1-octadec-7-enoyl-sn-glycerol 3-phosphate O-acyltransferase (n-C18:1) (EC 2.3.1.51), encoded by WP_091838540.1.
- CTP + H+ + 1,2-dioctadec-11-enoyl-sn-glycerol 3-phosphate -> CDP-1,2-dioctadec-11-enoylglycerol + Diphosphate in the cytosol. CDP-diacylglycerol synthetase (n-C18:1) (EC 2.7.7.41), encoded by WP_091835741.1.
- CDP-1,2-dioctadec-11-enoylglycerol + Glycerol 3-phosphate -> CMP + H+ + Phosphatidylglycerophosphate (dioctadec-11-enoyl, n-C18:1) in the cytosol. Phosphatidylglycerol synthase (n-C18:1) (EC 2.7.8.5), encoded by WP_091832751.1.
- CDP-1,2-dioctadec-11-enoylglycerol + L-Serine -> CMP + H+ + Phosphatidylserine (dioctadec-11-enoyl, n-C18:1) in the cytosol. Phosphatidylserine syntase (n-C18:1) (EC 2.7.8.8), encoded by WP_091837856.1.
- H+ + Phosphatidylserine (dioctadec-11-enoyl, n-C18:1) -> CO2 + Phosphatidylethanolamine (dioctadec-11-enoyl, n-C18:1) in the cytosol. Phosphatidylserine decarboxylase (n-C18:1) (EC 4.1.1.65), encoded by WP_091836663.1.
- 1,2-Diacyl-sn-glycerol (didodecanoyl, n-C12:0) + ATP -> ADP + H+ + 1,2-didodecanoyl-sn-glycerol 3-phosphate in the cytosol. Diacylglycerol kinase (n-C12:0), encoded by WP_091833202.1 or WP_091837635.1.
- 1,2-Diacyl-sn-glycerol (ditetradecanoyl, n-C14:0) + ATP -> ADP + H+ + 1,2-ditetradecanoyl-sn-glycerol 3-phosphate in the cytosol. Diacylglycerol kinase (n-C14:0), encoded by WP_091833202.1 or WP_091837635.1.
- 1,2-Diacyl-sn-glycerol (ditetradec-7-enoyl, n-C14:1) + ATP -> ADP + H+ + 1,2-ditetradec-7-enoyl-sn-glycerol 3-phosphate in the cytosol. Diacylglycerol kinase (n-C14:1), encoded by WP_091833202.1.
- 1,2-Diacyl-sn-glycerol (dihexadecanoyl, n-C16:0) + ATP -> ADP + H+ + 1,2-dihexadecanoyl-sn-glycerol 3-phosphate in the cytosol. Diacylglycerol kinase (n-C16:0) (EC 2.7.1.107), encoded by WP_091833202.1 or WP_091837635.1.
- 1,2-Diacyl-sn-glycerol (dihexadec-9-enoyl, n-C16:1) + ATP -> ADP + H+ + 1,2-dihexadec-9-enoyl-sn-glycerol 3-phosphate in the cytosol. Diacylglycerol kinase (n-C16:1), encoded by WP_091833202.1 or WP_091837635.1.
- 1,2-Diacyl-sn-glycerol (dioctadecanoyl, n-C18:0) + ATP -> ADP + H+ + 1,2-dioctadecanoyl-sn-glycerol 3-phosphate in the cytosol. Diacylglycerol kinase (n-C18:0), encoded by WP_091833202.1 or WP_091837635.1.
- 1,2-Diacyl-sn-glycerol (dioctadec-11-enoyl, n-C18:1) + ATP -> ADP + H+ + 1,2-dioctadec-11-enoyl-sn-glycerol 3-phosphate in the cytosol. Diacylglycerol kinase (n-C18:1), encoded by WP_091833202.1 or WP_091837635.1.
- 2-Acyl-sn-glycero-3-phosphoethanolamine (n-C12:0) + H2O -> Dodecanoate (n-C12:0) + Sn-Glycero-3-phosphoethanolamine + H+ in the cytosol. Lysophospholipase L2 (2-acylglycerophosphoethanolamine, n-C12:0), no gene assigned.
- 2-Acyl-sn-glycero-3-phosphoethanolamine (n-C12:0) + ATP + Dodecanoate (n-C12:0) -> AMP + Phosphatidylethanolamine (didodecanoyl, n-C12:0) + Diphosphate in the cytosol. 2-acyl-glycerophospho-ethanolamine acyltransferase (n-C12:0), encoded by WP_091835159.1.
- Sn-Glycero-3-phosphoethanolamine + H2O -> Ethanolamine + Glycerol 3-phosphate + H+ in the cytosol. Glycerophosphodiester phosphodiesterase (Glycerophosphoethanolamine) (EC 3.1.4.46), encoded by WP_091835330.1 or WP_091836437.1 or WP_091837817.1 or WP_091838978.1.
- Dodecanoyl-ACP (n-C12:0ACP) + Glycerol 3-phosphate -> 1-dodecanoyl-sn-glycerol 3-phosphate + Acyl carrier protein in the cytosol. Glycerol-3-phosphate acyltransferase (C12:0) (EC 2.3.1.15), encoded by WP_091834845.1.
- Glycerol 3-phosphate + Myristoyl-ACP (n-C14:0ACP) -> 1-tetradecanoyl-sn-glycerol 3-phosphate + Acyl carrier protein in the cytosol. Glycerol-3-phosphate acyltransferase (C14:0) (EC 2.3.1.15), encoded by WP_091834845.1.
- Glycerol 3-phosphate + Palmitoyl-ACP (n-C16:0ACP) -> 1-hexadecanoyl-sn-glycerol 3-phosphate + Acyl carrier protein in the cytosol. Glycerol-3-phosphate acyltransferase (C16:0) (EC 2.3.1.15), encoded by WP_091834845.1 or WP_091838557.1.
- Glycerol 3-phosphate + Cis-hexadec-9-enoyl-[acyl-carrier protein] (n-C16:1) -> 1-hexadec-9-enoyl-sn-glycerol 3-phosphate + Acyl carrier protein in the cytosol. Glycerol-3-phosphate acyltransferase (C16:1) (EC 2.3.1.15), encoded by WP_091834845.1 or WP_091838557.1.
- Glycerol 3-phosphate + Octadecanoyl-ACP (n-C18:0ACP) -> 1-octadecanoyl-sn-glycerol 3-phosphate + Acyl carrier protein in the cytosol. Glycerol-3-phosphate acyltransferase (C18:0) (EC 2.3.1.15), encoded by WP_091834845.1 or WP_091838557.1.
- Glycerol 3-phosphate + Cis-octadec-11-enoyl-[acyl-carrier protein] (n-C18:1) -> 1-octadec-11-enoyl-sn-glycerol 3-phosphate + Acyl carrier protein in the cytosol. Glycerol-3-phosphate acyltransferase (C18:1) (EC 2.3.1.15), encoded by WP_091834845.1 or WP_091838557.1.
- Glycerol 3-phosphate + NAD+ <-> Dihydroxyacetone phosphate + H+ + NADH in the cytosol. Glycerol-3-phosphate dehydrogenase (NAD) (EC 1.1.1.94), encoded by WP_091838559.1.
- Glycerol 3-phosphate + Menaquinone 7 -> Dihydroxyacetone phosphate + Menaquinol 7 in the cytosol. Glycerol 3 phosphate dehydrogenase  menaquinone 7, encoded by WP_091834733.1.
- 2-Acyl-sn-glycero-3-phosphoethanolamine (n-C16:0) + H2O -> Sn-Glycero-3-phosphoethanolamine + H+ + Hexadecanoate (n-C16:0) in the cytosol. Lysophospholipase L2 (2-acylglycerophosphoethanolamine, n-C16:0) (EC 3.1.1.5), encoded by WP_091835104.1.
- 2-Acyl-sn-glycero-3-phosphoethanolamine (n-C16:0) + ATP + Hexadecanoate (n-C16:0) -> AMP + Phosphatidylethanolamine (dihexadecanoyl, n-C16:0) + Diphosphate in the cytosol. 2-acyl-glycerophospho-ethanolamine acyltransferase (n-C16:0) (EC 2.3.1.40), encoded by WP_091835159.1.
- 2-Acyl-sn-glycero-3-phosphoglycerol (n-C16:0) + ATP + Hexadecanoate (n-C16:0) -> AMP + Phosphatidylglycerol (dihexadecanoyl, n-C16:0) + Diphosphate in the cytosol. 2-acyl-glycerophospho-glycerol acyltransferase (n-C16:0), encoded by WP_091835159.1.
- 2-Acyl-sn-glycero-3-phosphoethanolamine (n-C16:1) + H2O -> Sn-Glycero-3-phosphoethanolamine + H+ + Hexadecenoate (n-C16:1) in the cytosol. Lysophospholipase L2 (2-acylglycerophosphoethanolamine, n-C16:1), no gene assigned.
- 2-Acyl-sn-glycero-3-phosphoglycerol (n-C16:1) + ATP + Hexadecenoate (n-C16:1) -> AMP + Phosphatidylglycerol (dihexadec-9-enoyl, n-C16:1) + Diphosphate in the cytosol. 2-acyl-glycerophospho-glycerol acyltransferase (n-C16:1), encoded by WP_091835159.1.
- 2-Acyl-sn-glycero-3-phosphoethanolamine (n-C18:0) + H2O -> Sn-Glycero-3-phosphoethanolamine + H+ + Octadecanoate (n-C18:0) in the cytosol. Lysophospholipase L2 (2-acylglycerophosphoethanolamine, n-C18:0) (EC 3.1.1.5), encoded by WP_091835104.1.
- 2-Acyl-sn-glycero-3-phosphoethanolamine (n-C18:0) + ATP + Octadecanoate (n-C18:0) -> AMP + Phosphatidylethanolamine (dioctadecanoyl, n-C18:0) + Diphosphate in the cytosol. 2-acyl-glycerophospho-ethanolamine acyltransferase (n-C18:0) (EC 2.3.1.40), encoded by WP_091835159.1.
- 2-Acyl-sn-glycero-3-phosphoglycerol (n-C18:0) + ATP + Octadecanoate (n-C18:0) -> AMP + Phosphatidylglycerol (dioctadecanoyl, n-C18:0) + Diphosphate in the cytosol. 2-acyl-glycerophospho-glycerol acyltransferase (n-C18:0), encoded by WP_091835159.1.
- 2-Acyl-sn-glycero-3-phosphoethanolamine (n-C18:1) + H2O -> Sn-Glycero-3-phosphoethanolamine + H+ + Octadecenoate (n-C18:1) in the cytosol. Lysophospholipase L2 (2-acylglycerophosphoethanolamine, n-C18:1), no gene assigned.
- 2-Acyl-sn-glycero-3-phosphoethanolamine (n-C18:1) + ATP + Octadecenoate (n-C18:1) -> AMP + Phosphatidylethanolamine (dioctadec-11-enoyl, n-C18:1) + Diphosphate in the cytosol. 2-acyl-glycerophospho-ethanolamine acyltransferase (n-C18:1), encoded by WP_091835159.1.
- 2-Acyl-sn-glycero-3-phosphoglycerol (n-C18:1) + ATP + Octadecenoate (n-C18:1) -> AMP + Phosphatidylglycerol (dioctadec-11-enoyl, n-C18:1) + Diphosphate in the cytosol. 2-acyl-glycerophospho-glycerol acyltransferase (n-C18:1), encoded by WP_091835159.1.
- 2-Acyl-sn-glycero-3-phosphoglycerol (n-C16:0) + H2O -> Glycerophosphoglycerol + H+ + Hexadecanoate (n-C16:0) in the cytosol. Lysophospholipase L2 (2-acylglycerophosphoglycerol, n-C16:0), no gene assigned.
- Glycerophosphoglycerol + H2O -> Glycerol + Glycerol 3-phosphate + H+ in the cytosol. Glycerophosphodiester phosphodiesterase (Glycerophosphoglycerol) (EC 3.1.4.46), encoded by WP_091835330.1 or WP_091836437.1 or WP_091837817.1 or WP_091838978.1.
- 2-Acyl-sn-glycero-3-phosphoglycerol (n-C16:1) + H2O -> Glycerophosphoglycerol + H+ + Hexadecenoate (n-C16:1) in the cytosol. Lysophospholipase L2 (2-acylglycerophosphoglycerol, n-C16:1), no gene assigned.
- 2-Acyl-sn-glycero-3-phosphoglycerol (n-C18:1) + H2O -> Glycerophosphoglycerol + H+ + Octadecenoate (n-C18:1) in the cytosol. Lysophospholipase L2 (2-acylglycerophosphoglycerol, n-C18:1), no gene assigned.
- H2O + 1,2-didodecanoyl-sn-glycerol 3-phosphate -> 1,2-Diacyl-sn-glycerol (didodecanoyl, n-C12:0) + Phosphate in the periplasm. Phosphatidate phosphatase (periplasmic, n-C12:0), no gene assigned.
- H2O + 1,2-ditetradecanoyl-sn-glycerol 3-phosphate -> 1,2-Diacyl-sn-glycerol (ditetradecanoyl, n-C14:0) + Phosphate in the periplasm. Phosphatidate phosphatase (periplasmic, n-C14:0), no gene assigned.
- H2O + 1,2-ditetradec-7-enoyl-sn-glycerol 3-phosphate -> 1,2-Diacyl-sn-glycerol (ditetradec-7-enoyl, n-C14:1) + Phosphate in the periplasm. Phosphatidate phosphatase (periplasmic, n-C14:1), no gene assigned.
- H2O + 1,2-dihexadecanoyl-sn-glycerol 3-phosphate -> 1,2-Diacyl-sn-glycerol (dihexadecanoyl, n-C16:0) + Phosphate in the periplasm. Phosphatidate phosphatase (periplasmic, n-C16:0) (EC 3.1.3.4), no gene assigned.
- H2O + 1,2-dihexadec-9-enoyl-sn-glycerol 3-phosphate -> 1,2-Diacyl-sn-glycerol (dihexadec-9-enoyl, n-C16:1) + Phosphate in the periplasm. Phosphatidate phosphatase (periplasmic, n-C16:1), no gene assigned.
- H2O + 1,2-dioctadec-11-enoyl-sn-glycerol 3-phosphate -> 1,2-Diacyl-sn-glycerol (dioctadec-11-enoyl, n-C18:1) + Phosphate in the periplasm. Phosphatidate phosphatase (periplasmic, n-C18:1), no gene assigned.
- H2O + Phosphatidylglycerophosphate (dihexadecanoyl, n-C16:0) -> Phosphatidylglycerol (dihexadecanoyl, n-C16:0) + Phosphate in the periplasm. Phosphatidylglycerol phosphate phosphatase (periplasm, n-C16:0) (EC 3.1.3.27), no gene assigned.
- H2O + Phosphatidylglycerol (dihexadecanoyl, n-C16:0) -> 2-Acyl-sn-glycero-3-phosphoglycerol (n-C16:0) + H+ + Hexadecanoate (n-C16:0) in the periplasm. Phospholipase A1 (phosphatidylglycerol, n-C16:0) (periplasm), no gene assigned.
- H2O + Phosphatidylglycerophosphate (dihexadec-9-enoyl, n-C16:1) -> Phosphatidylglycerol (dihexadec-9-enoyl, n-C16:1) + Phosphate in the periplasm. Phosphatidylglycerol phosphate phosphatase (periplasm, n-C16:1) (EC 3.1.3.27), no gene assigned.
- H2O + Phosphatidylglycerol (dihexadec-9-enoyl, n-C16:1) -> 2-Acyl-sn-glycero-3-phosphoglycerol (n-C16:1) + H+ + Hexadecenoate (n-C16:1) in the periplasm. Phospholipase A1 (phosphatidylglycerol, n-C16:1) (periplasm), no gene assigned.
- H2O + Phosphatidylglycerophosphate (dioctadecanoyl, n-C18:0) -> Phosphatidylglycerol (dioctadecanoyl, n-C18:0) + Phosphate in the periplasm. Phosphatidylglycerol phosphate phosphatase (periplasm, n-C18:0) (EC 3.1.3.27), no gene assigned.
- 2 Phosphatidylglycerol (dioctadecanoyl, n-C18:0) <-> Cardiolipin (tetraoctadecanoyl, n-C18:0) + Glycerol in the periplasm. Cardiolipin synthase (periplasmic, n-C18:0), no gene assigned.
- Cardiolipin (tetraoctadecanoyl, n-C18:0) + H2O -> H+ + 1,2-dioctadecanoyl-sn-glycerol 3-phosphate + Phosphatidylglycerol (dioctadecanoyl, n-C18:0) in the periplasm. Cardiolipin hydrolase (periplasm, n-C18:0), no gene assigned.
- H2O + 1,2-dioctadecanoyl-sn-glycerol 3-phosphate -> 1,2-Diacyl-sn-glycerol (dioctadecanoyl, n-C18:0) + Phosphate in the periplasm. Phosphatidate phosphatase (periplasmic, n-C18:0), no gene assigned.
- H2O + Phosphatidylglycerol (dioctadecanoyl, n-C18:0) -> 2-Acyl-sn-glycero-3-phosphoglycerol (n-C18:0) + H+ + Octadecanoate (n-C18:0) in the periplasm. Phospholipase A1 (phosphatidylglycerol, n-C18:0) (periplasm), no gene assigned.
- H2O + Phosphatidylglycerophosphate (dioctadec-11-enoyl, n-C18:1) -> Phosphatidylglycerol (dioctadec-11-enoyl, n-C18:1) + Phosphate in the periplasm. Phosphatidylglycerol phosphate phosphatase (periplasm, n-C18:1) (EC 3.1.3.27), no gene assigned.
- H2O + Phosphatidylglycerol (dioctadec-11-enoyl, n-C18:1) -> 2-Acyl-sn-glycero-3-phosphoglycerol (n-C18:1) + H+ + Octadecenoate (n-C18:1) in the periplasm. Phospholipase A1 (phosphatidylglycerol, n-C18:1) (periplasm), no gene assigned.
- H2O + Phosphatidylethanolamine (didodecanoyl, n-C12:0) -> 2-Acyl-sn-glycero-3-phosphoethanolamine (n-C12:0) + Dodecanoate (n-C12:0) + H+ in the periplasm. Phospholipase A1 (phosphatidylethanolamine, n-C12:0) (periplasm), no gene assigned.
- H2O + Phosphatidylethanolamine (ditetradecanoyl, n-C14:0) -> 2-Acyl-sn-glycero-3-phosphoethanolamine (n-C14:0) + H+ + Tetradecanoate (n-C14:0) in the periplasm. Phospholipase A1 (phosphatidylethanolamine, n-C14:0) (periplasm), no gene assigned.
- H2O + Phosphatidylethanolamine (ditetradec-7-enoyl, n-C14:1) -> 2-Acyl-sn-glycero-3-phosphoethanolamine (n-C14:1) + H+ + Tetradecenoate (n-C14:1) in the periplasm. Phospholipase A1 (phosphatidylethanolamine, n-C14:1) (periplasm), no gene assigned.
- H2O + Phosphatidylethanolamine (dihexadecanoyl, n-C16:0) -> 2-Acyl-sn-glycero-3-phosphoethanolamine (n-C16:0) + H+ + Hexadecanoate (n-C16:0) in the periplasm. Phospholipase A1 (phosphatidylethanolamine, n-C16:0) (periplasm) (EC 3.1.1.32), no gene assigned.
- H2O + Phosphatidylethanolamine (dihexadec-9enoyl, n-C16:1) -> 2-Acyl-sn-glycero-3-phosphoethanolamine (n-C16:1) + H+ + Hexadecenoate (n-C16:1) in the periplasm. Phospholipase A1 (phosphatidylethanolamine, n-C16:1) (periplasm), no gene assigned.
- H2O + Phosphatidylethanolamine (dioctadecanoyl, n-C18:0) -> 2-Acyl-sn-glycero-3-phosphoethanolamine (n-C18:0) + H+ + Octadecanoate (n-C18:0) in the periplasm. Phospholipase A1 (phosphatidylethanolamine, n-C18:0) (periplasm) (EC 3.1.1.32), no gene assigned.
- H2O + Phosphatidylethanolamine (dioctadec-11-enoyl, n-C18:1) -> 2-Acyl-sn-glycero-3-phosphoethanolamine (n-C18:1) + H+ + Octadecenoate (n-C18:1) in the periplasm. Phospholipase A1 (phosphatidylethanolamine, n-C18:1) (periplasm), no gene assigned.
- H2O + Phosphatidylglycerol (ditetradec-7-enoyl, n-C14:1) -> 2-Acyl-sn-glycero-3-phosphoglycerol (n-C14:1) + H+ + Tetradecenoate (n-C14:1) in the periplasm. Phospholipase A1 (phosphatidylglycerol, n-C14:1) (periplasm), no gene assigned.
- H2O + Phosphatidylethanolamine (ditetradecanoyl, n-C14:0) -> 1-Acyl-sn-glycero-3-phosphoethanolamine (n-C14:0) + H+ + Tetradecanoate (n-C14:0) in the periplasm. Phospholipase A2 (phosphatidylethanolamine, n-C14:0) (periplasm), no gene assigned.
- 1-Acyl-sn-glycero-3-phosphoethanolamine (n-C14:0) + H2O -> Sn-Glycero-3-phosphoethanolamine + H+ + Tetradecanoate (n-C14:0) in the periplasm. Lysophospholipase L1 (2-acylglycerophosphoethanolamine, n-C14:0) (periplasm), no gene assigned.
- 5 H+ + 3 NADH + Sulfite -> 3 H2O + Hydrogen sulfide + 3 NAD+ in the cytosol. Sulfite reductase, no gene assigned.